# Protein homeostasis > protein quality control > smallHsp holdase chaperone activities > class-C-II protein

Organism: Selaginella moellendorffii
Source: MapMan bin assignment (PLAZA 5.0)

Genes assigned to this bin (5):
- SMO117G0326
- SMO356G0146
- SMO358G0264
- SMO364G0123
- SMO367G0989

Identifier: 19.1.8.2
Parent bin: Protein homeostasis > protein quality control > smallHsp holdase chaperone activities
